# Carbapenem biosynthesis - Sphingobium chlorophenolicum
KEGG pathway sch00332
Organism: Sphingobium chlorophenolicum (Prokaryotes > Bacteria > Alphaproteobacteria > Sphingobium)
Projected from a reference pathway through KEGG orthologs, so not all of it need apply to this organism.
Class: Metabolism > Biosynthesis of other secondary metabolites

Carbapenems are broad-spectrum beta-lactam antibiotics, which are often considered as the antibiotics of last resort. A naturally occurring carbapenem, thienamycin, was first discovered in Streptomyces cattleya. This diagram shows how a simple carbapenem, carbapenem-3-carboxylate, is synthesized from malonyl-CoA and pyrroline-5-carboxylate. For structurally complex carbapenems, such as thienamycin, olivanic acid, epi-thienamycin and carbapenems of the OA-6129 group, uncertainty remains about the mechanism and timing for the inversion of the C-5 carbapenam bridgehead, the desaturation of the C-2/C-3 bond and the attachment of the C-2 and C-6 side chains.

Reactions:
L-Glutamate => L-Glutamyl 5-phosphate. ATP + L-Glutamate <=> ADP + L-Glutamyl 5-phosphate (R00239, EC 2.7.2.11). Catalysed by glutamate 5-kinase: Sphch_2996.
L-Glutamyl 5-phosphate => L-Glutamate 5-semialdehyde. L-Glutamate 5-semialdehyde + Orthophosphate + NADP+ <=> L-Glutamyl 5-phosphate + NADPH + H+ (R03313, EC 1.2.1.41). Catalysed by glutamate-5-semialdehyde dehydrogenase: Sphch_2012.
